Organism: Paenibacillus lutimineralis. Proteins placed by automatic annotation (unreviewed entries).

Member: glucose-1-phosphate adenylyltransferase (EC 2.7.7.27). Genes: glgC (EI981_11555, A0A3Q9ICB4)
  alpha-D-glucose 1-phosphate + ATP + H(+) = ADP-alpha-D-glucose + diphosphate [RHEA:12120]
Member: starch synthase (EC 2.4.1.21). Genes: glgA (EI981_11565, A0A3Q9I8F4)
  [(1->4)-alpha-D-glucosyl](n) + ADP-alpha-D-glucose = [(1->4)-alpha-D-glucosyl](n+1) + ADP + H(+) [RHEA:18189]
Other members. Genes: glgB (EI981_11560, A0A3Q9ID86)

Pathway: glycogen biosynthesis (glycan biosynthesis) in Paenibacillus lutimineralis.
